EMBL GEMs Ochrobactrum pseudogrignonense K8: TCA cycle
Organism: Ochrobactrum pseudogrignonense K8
3 reactions and 5 genes.
The model file names no subsystems; reactions are grouped by the subsystem or pathway that their identifiers have in BiGG, VMH, KEGG or MetaCyc, so a group may be only a fragment of its pathway.

reaction | equation | compartment | EC | gene rule | PMID
PC: Pyruvate carboxylase | ATP + Bicarbonate + Pyruvate → ADP + H+ + Oxaloacetate + Phosphate | cytosol | 6.4.1.1 | WP_064321084.1 or WP_064322656.1 | -
PDHcr: Pyruvate dehydrogenase (dihydrolipoamide dehydrogenase) reversible | NAD+ + Dihydrolipoamide → H+ + NADH + Lipoamide | cytosol | 1.8.1.4 | WP_064320667.1 or lpdA [WP_064322182_1] | -
AKGDa: Oxoglutarate dehydrogenase (lipoamide) | 2-Oxoglutarate + H+ + Lipoamide ⇌ CO2 + S Succinyldihydrolipoamide | cytosol | 1.2.4.2 | WP_064322185.1 | -